Calvin cycle in Brucella ovis ATCC 25840

Class: Carbohydrate biosynthesis. Proteins placed by automatic annotation (unreviewed entries).

Member: fructose-bisphosphate aldolase (EC 4.1.2.13). Genes: fba (BOV_A0818, A0A0H3AR58)
  beta-D-fructose 1,6-bisphosphate = D-glyceraldehyde 3-phosphate + dihydroxyacetone phosphate [RHEA:14729]
